One subsystem of EMBL GEMs Neptunomonas qingdaonensis CGMCC 1 10971, a genome-scale metabolic model of Neptunomonas qingdaonensis CGMCC 1 10971: 27 reactions and 25 genes.
The model file names no subsystems; reactions are grouped by the subsystem or pathway that their identifiers have in BiGG, VMH, KEGG or MetaCyc, so a group may be only a fragment of its pathway.

1. Acetoacetate transport via proton symport
   Acetoacetate [extracellular space] + H+ [extracellular space] ⇌ Acetoacetate [cytosol] + H+ [cytosol]
   Genes: WP_090728525.1

2. Acetaldehyde reversible transport
   Acetaldehyde [extracellular space] ⇌ Acetaldehyde [cytosol]
   Genes: none (spontaneous)

3. L alanine reversible transport via proton symport
   L-Alanine [extracellular space] + H+ [extracellular space] ⇌ L-Alanine [cytosol] + H+ [cytosol]
   Genes: WP_090726009.1 or WP_090726617.1 or WP_090729515.1

4. Alanine-Sodium symporter
   L-Alanine [extracellular space] + Sodium [extracellular space] → L-Alanine [cytosol] + Sodium [cytosol]
   Genes: WP_090729515.1

5. L arganine reversible transport via proton symport
   L-Arginine [extracellular space] + H+ [extracellular space] → L-Arginine [cytosol] + H+ [cytosol]
   Genes: WP_090723055.1

6. Butyrate transport via proton symport, reversible
   Butyrate (n-C4:0) [extracellular space] + H+ [extracellular space] ⇌ Butyrate (n-C4:0) [cytosol] + H+ [cytosol]
   Genes: WP_090728525.1

7. Benzoate transport (diffusion)
   Benzoate [extracellular space] ⇌ Benzoate [cytosol]
   Genes: none (spontaneous)

8. Citrate transport via succinate antiport
   Succinate [cytosol] + Citrate [extracellular space] → Citrate [cytosol] + Succinate [extracellular space]
   Genes: WP_090729575.1

9. CO2 transporter via diffusion
   CO2 [extracellular space] ⇌ CO2 [cytosol]
   Genes: none (spontaneous)

10. Glycine reversible transport via proton symport
   Glycine [extracellular space] + H+ [extracellular space] ⇌ Glycine [cytosol] + H+ [cytosol]
   Genes: WP_090729515.1

11. H2O transport via diffusion
   H2O [extracellular space] ⇌ H2O [cytosol]
   Genes: none (spontaneous)

12. H2St
   Hydrogen sulfide [extracellular space] ⇌ Hydrogen sulfide [cytosol]
   Genes: none (spontaneous)

13. Potassium reversible transport  via proton symport
   H+ [extracellular space] + Potassium [extracellular space] → H+ [cytosol] + Potassium [cytosol]
   Genes: WP_090722946.1 or WP_090725407.1 or WP_090729744.1

14. Sodium proton antiporter  HNA is 11
   Sodium [cytosol] + H+ [extracellular space] → H+ [cytosol] + Sodium [extracellular space]
   Genes: WP_090722798.1 or WP_090722800.1 or WP_090722807.1 or WP_090722812.1 or WP_090722816.1 or WP_090723616.1 or WP_090726176.1 or WP_090726907.1

15. Sodium proton antiporter (H:NA is 1.5)
   2 Sodium [cytosol] + 3 H+ [extracellular space] → 3 H+ [cytosol] + 2 Sodium [extracellular space]
   Genes: WP_090728032.1

16. Ammonia reversible transport
   Ammonium [extracellular space] ⇌ Ammonium [cytosol]
   Genes: WP_090723405.1 or WP_090726397.1 (can also be spontaneous)

17. NO transport (diffusion)
   Nitric oxide [extracellular space] ⇌ Nitric oxide [cytosol]

18. O2 transport  diffusion
   O2 [extracellular space] ⇌ O2 [cytosol]
   Genes: none (spontaneous)

19. Phosphate reversible transport via symport
   H+ [extracellular space] + Phosphate [extracellular space] ⇌ H+ [cytosol] + Phosphate [cytosol]
   Genes: WP_090723491.1 or WP_090729839.1

20. L proline reversible transport via proton symport
   H+ [extracellular space] + L-Proline [extracellular space] ⇌ H+ [cytosol] + L-Proline [cytosol]
   Genes: WP_090723755.1

21. Na+/Proline-L symporter
   Sodium [extracellular space] + L-Proline [extracellular space] → Sodium [cytosol] + L-Proline [cytosol]
   Genes: WP_090723755.1

22. Putrescine/ornithine antiporter
   Ornithine [cytosol] + Putrescine [extracellular space] ⇌ Putrescine [cytosol] + Ornithine [extracellular space]
   Genes: WP_090723055.1

23. Pyridoxine transport via diffusion
   Pyridoxine [extracellular space] ⇌ Pyridoxine [cytosol]

24. SO4t4 2
   2 Sodium [extracellular space] + Sulfate [extracellular space] → 2 Sodium [cytosol] + Sulfate [cytosol]
   Genes: WP_090728429.1

25. Spermidine transport out via proton antiport
   Spermidine [cytosol] + H+ [extracellular space] → H+ [cytosol] + Spermidine [extracellular space]

26. Uracil transport via facilated diffusion
   Uracil [extracellular space] ⇌ Uracil [cytosol]
   Genes: WP_090728263.1

27. Xanthosine transport in via proton symport
   H+ [extracellular space] + Xanthosine [extracellular space] ⇌ H+ [cytosol] + Xanthosine [cytosol]

Subsystem: Transport, extracellular